EMBL GEMs Candidimonas bauzanensis CGMCC 1 10190: Glutamate metabolism
Organism: Candidimonas bauzanensis CGMCC 1 10190
6 reactions and 6 genes.
The model file names no subsystems; reactions are grouped by the subsystem or pathway that their identifiers have in BiGG, VMH, KEGG or MetaCyc, so a group may be only a fragment of its pathway.

reaction | equation | compartment | EC | gene rule | PMID
Glutaminase | L-Glutamine + H2O -> L-Glutamate + Ammonium | periplasm | 6.3.5.5 | WP_073102363.1 | -
Glutamine synthetase | ATP + L-Glutamate + Ammonium -> ADP + L-Glutamine + H+ + Phosphate | cytosol | 6.3.1.2 | WP_073103198.1 | -
Glutaminase | L-Glutamine + H2O -> L-Glutamate + Ammonium | cytosol | 6.3.5.5 | WP_073102363.1 | -
Glutamate dehydrogenase  NAD | L-Glutamate + H2O + NAD+ -> 2-Oxoglutarate + H+ + NADH + Ammonium | cytosol | 1.4.1.4 | WP_073101398.1 or WP_073102381.1 | -
Glutamate dehydrogenase (NADP) | L-Glutamate + H2O + NADP+ <-> 2-Oxoglutarate + H+ + NADPH + Ammonium | cytosol | 1.4.1.4 | WP_073101398.1 or WP_073102381.1 | -
Glutamate synthase (NADPH) | 2-Oxoglutarate + L-Glutamine + H+ + NADPH -> 2 L-Glutamate + NADP+ | cytosol | 1.4.1.13 | WP_073102857.1 and WP_073102858.1 | -